A KEGG organism pathway
Organism: Immundisolibacter cernigliae (Prokaryotes > Bacteria > other Gammaproteobacteria > Immundisolibacter)
Genes are placed on KEGG's reference pathway by orthology. The organism may not use every step.

Reactions:
* Acetyl phosphate <=> Acetate. ATP + Acetate <=> ADP + Acetyl phosphate (R00315, EC 2.7.2.1). Catalysed by acetate kinase: PG2T_14830.
* Taurine => 5-L-Glutamyl-taurine. (5-L-Glutamyl)-peptide + Taurine <=> Peptide + 5-L-Glutamyl-taurine (R01687, EC 2.3.2.2). Catalysed by gamma-glutamyltranspeptidase / glutathione hydrolase: PG2T_09730.
* L-Alanine <=> Pyruvate. L-Alanine + NAD+ + H2O <=> Pyruvate + Ammonia + NADH + H+ (R00396, EC 1.4.1.1). Catalysed by alanine dehydrogenase: PG2T_03545.

The pathway described above: Taurine and hypotaurine metabolism - Immundisolibacter cernigliae
KEGG pathway gbi00430
Class: Metabolism > Metabolism of other amino acids
